# Desulfotomaculum reducens MI-1

Carbohydrate-active enzymes of this genome, by CAZy family (locus or protein name [GenBank protein]).
Taxonomy ID: 349161
Lineage: cellular organisms; Bacteria; Firmicutes; Clostridia; Clostridiales; Peptococcaceae; Desulfotomaculum; Desulfotomaculum reducens
Glycoside Hydrolases (GH) in 12 proteins; GlycosylTransferases (GT) in 37 proteins; Carbohydrate Esterases (CE) in 7 proteins; Carbohydrate-Binding Modules (CBM) in 9 proteins

GH18 (2): Dred_0646 [ABO49185.1]; Dred_0744 [ABO49283.1]
GH23 (4): Dred_0798 [ABO49336.1]; Dred_0935 [ABO49471.1]; Dred_1595 [ABO50123.1]; Dred_2511 [ABO51021.1]
GH57 (1): Dred_2325 [ABO50835.1]
GH73 (2): Dred_1228 [ABO49762.1]; Dred_1644 [ABO50172.1]
GH77 (1): Dred_1459 [ABO49989.1]
GT2 (14): Dred_0963 [ABO49498.1]; Dred_1090 [ABO49625.1]; Dred_1385 [ABO49915.1]; Dred_1386 [ABO49916.1]; Dred_1388 [ABO49918.1]; Dred_1393 [ABO49923.1]; Dred_1402 [ABO49932.1]; Dred_1408 [ABO49938.1]; Dred_1409 [ABO49939.1]; Dred_1593 [ABO50121.1]; Dred_1898 [ABO50419.1]; Dred_3039 [ABO51541.1]; Dred_3044 [ABO51546.1]; Dred_3046 [ABO51548.1]
GT2+GTnc (1): Dred_1401 [ABO49931.1]
GT2+GTnc+GT2 (1): Dred_1410 [ABO49940.1]
GT4 (8): Dred_1400 [ABO49930.1]; Dred_1800 [ABO50325.1]; Dred_2202 [ABO50717.1]; Dred_2323 [ABO50833.1]; Dred_2335 [ABO50845.1]; Dred_3127 [ABO51629.1]; Dred_3129 [ABO51631.1]; Dred_3130 [ABO51632.1]
GT5 (1): Dred_1457 [ABO49987.1]
GT26 (1): Dred_3113 [ABO51615.1]
GT27 (1): Dred_2859 (probable fragment) [ABO51363.1]
GT28 (2): Dred_0675 [ABO49214.1]; Dred_1966 [ABO50484.1]
GT35 (2): Dred_0443 [ABO48989.1]; Dred_1364 [ABO49896.1]
GT51 (3): Dred_1646 [ABO50174.1]; Dred_1803 [ABO50328.1]; Dred_2100 [ABO50617.1]
GT74 (1): Dred_1399 [ABO49929.1]
CE4 (6): Dred_0643 [ABO49182.1]; Dred_1605 [ABO50133.1]; Dred_1948 [ABO50467.1]; Dred_1963 [ABO50481.1]; Dred_3051 [ABO51553.1]; Dred_3052 [ABO51554.1]
CE14 (1): Dred_2324 [ABO50834.1]
CBM25 (1): Dred_2336 [ABO50846.1]
CBM34+GH13 (1): Dred_1458 [ABO49988.1]
CBM48+GH13 (1): Dred_1453 [ABO49983.1]
CBM50 (3): Dred_0082 [ABO48632.1]; Dred_2102 [ABO50619.1]; Dred_2739 [ABO51243.1]
CBM50+CBM50 (2): Dred_1413 [ABO49943.1]; Dred_2798 [ABO51302.1]
CBM54 (1): Dred_2357 [ABO50867.1]